Organism: Coprinopsis cinerea okayama7#130. Proteins placed by automatic annotation (unreviewed entries).

Sub-pathway: prephenate from chorismate
Step 1 of 1: chorismate mutase (EC 5.4.99.5). Genes: CC1G_04977 (A8NSD2)
  chorismate = prephenate [RHEA:13897]

Pathway: prephenate biosynthesis (metabolic intermediate biosynthesis) in Coprinopsis cinerea okayama7#130.
